# Biosynthesis of various plant secondary metabolites - Lacticaseibacillus styriensis
KEGG pathway lsb00999
Organism: Lacticaseibacillus styriensis (Prokaryotes > Bacteria > Bacilli > Lacticaseibacillus)
The steps and any description are KEGG's general ones. This genome's genes are matched to them by orthology.
Only part of this genome's gene assignments is listed here.
Class: Metabolism > Biosynthesis of other secondary metabolites

## Reactions
L-Methionine => S-Adenosyl-L-methionine. Orthophosphate + Diphosphate + S-Adenosyl-L-methionine <=> ATP + L-Methionine + H2O (R00177, EC 2.5.1.6). Catalysed by S-adenosylmethionine synthetase: metK (LACSTY_000836).
